Lysine biosynthesis in Pedobacter steynii DX4
Subsystem of EMBL GEMs Pedobacter steynii DX4, a genome-scale metabolic model of Pedobacter steynii DX4. It holds 4 reactions and 3 genes.
The model file names no subsystems; reactions are grouped by the subsystem or pathway that their identifiers have in BiGG, VMH, KEGG or MetaCyc, so a group may be only a fragment of its pathway.

- 2,3-Dihydrodipicolinate + H+ + NADH ⇌ NAD+ + 2,3,4,5-Tetrahydrodipicolinate in the cytosol. Dihydrodipicolinate reductase (NADH) reversible (EC 1.3.1.26), encoded by WP_069378897.1.
- Acetyl-CoA + H2O + 2,3,4,5-Tetrahydrodipicolinate → CoA + N-Acetyl-L-2-amino-6-oxopimelate in the cytosol. L-2,3,4,5-tetrahydrodipicolinate N2-acetyltransferase (EC 2.3.1.89), encoded by WP_083252292.1.
- L-Glutamate + N-Acetyl-L-2-amino-6-oxopimelate ⇌ 2-Oxoglutarate + N6-Acetyl-LL-2,6-diaminoheptanedioate in the cytosol. E N-acetyl-L,L-diaminopimelate aminotransferase (EC 2.6.1.-), encoded by WP_069379823.1.
- H2O + N6-Acetyl-LL-2,6-diaminoheptanedioate ⇌ LL-2,6-Diaminoheptanedioate + Acetate in the cytosol. N-acetyl-L,L-diaminopimelate deacetylase (EC 3.5.1.47), no gene assigned.

Genes: WP_069379823.1, WP_069378897.1, WP_083252292.1